16S rRNA modification in Chordicoccus furentiruminis MP1D12

Genome GCF_019355395.1 (Clostridia); 9 of 16 orthologous groups present.

- RsmA, 16S rRNA A1518 and A1519 N6-dimethyltransferase RsmA/KsgA/DIM1 (COG0030; EC 2.1.1.182): G4C92_RS09570 (WP_274939640.1, 299 aa)
- RsmB, 16S rRNA C967 or C1407 C5-methylase, RsmB/RsmF family (COG0144; EC 2.1.1.176): G4C92_RS02975 (WP_274941118.1, 450 aa)
- RsmD, 16S rRNA G966 N2-methylase RsmD (COG0742; EC 2.1.1.171): G4C92_RS00560 (WP_274940692.1, 187 aa)
- RsmG, 16S rRNA G527 N7-methylase RsmG (COG0357; EC 2.1.1.170): G4C92_RS07525 (WP_274941977.1, 239 aa)
- RmsH, 16S rRNA C1402 N4-methylase RsmH (COG0275; EC 2.1.1.199): G4C92_RS13050 (WP_274940266.1, 312 aa)
- RsmI, 16S rRNA C1402 (ribose-2'-O) methylase RsmI (COG0313; EC 2.1.1.198): G4C92_RS07310 (WP_274941902.1, 288 aa)
- RimM, 16S rRNA maturation factor RimM (COG0806): G4C92_RS00070 (WP_274940601.1, 178 aa)
- RsuA, 16S rRNA U516 or 23S rRNA U2605 pseudouridylate synthase RsuA (COG1187; EC 5.4.99.19): G4C92_RS00965 (WP_274940768.1, 340 aa)
- YbeY, 16S rRNA maturation RNase YbeY (COG0319): G4C92_RS00220 (WP_274940627.1, 174 aa)
Not found in this genome: RsmC (COG2813), RsmE (COG1385), IMP4 (COG2136), Nop10 (COG2260), Tsr3 (COG2042), GAR1 (COG3277), RlmE (COG0293)
